Gut microbiome atlas model msp_1831: One carbon pool by folate
Organism: unclassified Lachnospiraceae (metagenomic species pangenome msp_1831)
16 reactions.
The model file names no subsystems; reactions are grouped by the subsystem or pathway that their identifiers have in BiGG, VMH, KEGG or MetaCyc, so a group may be only a fragment of its pathway.

1. 5,6,7,8-Tetrahydrofolate:NAD+ oxidoreductase (rxn00684), EC 1.5.1.3
   NADH + H+ + Dihydrofolate → NAD + Tetrahydrofolate  (cytosol)

2. Formate:tetrahydrofolate ligase (ADP-forming) (rxn00690), EC 3.5.4.9, 6.3.4.3
   ATP + Formate + Tetrahydrofolate → ADP + Phosphate + 10-Formyltetrahydrofolate  (cytosol)

3. 5,10-Methenyltetrahydrofolate 5-hydrolase(decyclizing) (rxn01211), EC 3.5.4.9, 6.3.4.3
   H2O + 5-10-Methenyltetrahydrofolate ⇌ H+ + 10-Formyltetrahydrofolate  (cytosol)

4. 10-Formyltetrahydrofolate:L-methionyl-tRNA N-formyltransferase (rxn06538), EC 2.1.2.9
   10-Formyltetrahydrofolate + L-Methionyl-tRNA → H+ + Tetrahydrofolate + N-Formylmethionyl-tRNA  (cytosol)

5. dihydrofolate reductase (rxn12649), EC 1.5.1.3
   2 NADP + Tetrahydrofolate → 2 NADPH + 2 H+ + Folate  (cytosol)

6. 5,6,7,8-Tetrahydrofolate:NAD+ oxidoreductase (rxn14120), EC 1.5.1.3
   2 NAD + Tetrahydrofolate ⇌ 2 NADH + 2 H+ + Folate  (cytosol)

7. 5,6,7,8-Tetrahydrofolate:NADP+ oxidoreductase (rxn00686), EC 1.5.1.3
   NADPH + H+ + Dihydrofolate → NADP + Tetrahydrofolate  (cytosol)

8. 5,10-methylenetetrahydrofolate:NADP+ oxidoreductase (rxn00907), EC 1.5.1.5
   NADP + 5-10-Methylenetetrahydrofolate ⇌ NADPH + 5-10-Methenyltetrahydrofolate  (cytosol)

9. rxn03005, EC 2.1.2.2
   H2O + 5-10-Methenyltetrahydrofolate + GAR → 2 H+ + Tetrahydrofolate + N-Formyl-GAR  (cytosol)

10. 5-methyltetrahydrofolate:NADP+ oxidoreductase (rxn00910), EC 1.5.1.20, 1.7.99.5
   NADPH + H+ + 5-10-Methylenetetrahydrofolate → NADP + 5-Methyltetrahydrofolate  (cytosol)

11. Dihydrofolate:NAD+ oxidoreductase (rxn01601), EC 1.5.1.3
   NAD + Dihydrofolate → NADH + H+ + Folate  (cytosol)

12. Dihydrofolate:NADP+ oxidoreductase (rxn01602), EC 1.5.1.3
   NADP + Dihydrofolate → NADPH + H+ + Folate  (cytosol)

13. 5-Formyltetrahydrofolate cyclo-ligase (ADP-forming) (rxn01653), EC 6.3.3.2
   ATP + 5-Formyltetrahydrofolate → ADP + Phosphate + 5-10-Methenyltetrahydrofolate  (cytosol)

14. 5-Formiminotetrahydrofolate ammonia-lyase (cyclizing) (rxn01654), EC 4.3.1.4
   2 H+ + 5-Formiminotetrahydrofolate → NH3 + 5-10-Methenyltetrahydrofolate  (cytosol)

15. 5-Formyltetrahydrofolate:L-glutamate N-formiminotransferase (rxn02283), EC 2.1.2.5
   L-Glutamate + 5-Formyltetrahydrofolate → H+ + Tetrahydrofolate + N-Formyl-L-glutamate  (cytosol)

16. 5-methyltetrahydrofolate:NAD+ oxidoreductase (rxn04954), EC 1.5.1.20
   NADH + H+ + 5-10-Methylenetetrahydrofolate → NAD + 5-Methyltetrahydrofolate  (cytosol)